Organism: Charadrius vociferus. Proteins placed by automatic annotation (unreviewed entries).

Other members. Genes: N301_12636 (A0A0A0AA18), N301_08157 (A0A0A0ADX5)

Pathway: protein neddylation (protein modification) in Charadrius vociferus.
